A KEGG organism pathway
Organism: Clostridium fermenticellae (Prokaryotes > Bacteria > Clostridia > Clostridium)
Derived from the reference map by orthology, which does not show that the pathway is active here.

## Reaction sequence 1
1) L-Serine <=> O-Acetyl-L-serine. L-Serine + Acetyl-CoA <=> O-Acetyl-L-serine + CoA (R00586, EC 2.3.1.30). Catalysed by serine O-acetyltransferase: cysE (D4Z93_12215).
2) O-Acetyl-L-serine + Hydrogen sulfide => L-Cysteine. O-Acetyl-L-serine + Hydrogen sulfide <=> L-Cysteine + Acetate (R00897, EC 2.5.1.47). Catalysed by cysteine synthase: cysK (D4Z93_12220).

## Reaction sequence 2 (genes listed for only part of it)
1) L-Aspartate => 4-Phospho-L-aspartate. ATP + L-Aspartate <=> ADP + 4-Phospho-L-aspartate (R00480, EC 2.7.2.4). Catalysed by aspartate kinase: D4Z93_09615, D4Z93_10035.
2) 4-Phospho-L-aspartate => L-Aspartate 4-semialdehyde. L-Aspartate 4-semialdehyde + Orthophosphate + NADP+ <=> 4-Phospho-L-aspartate + NADPH + H+ (R02291, EC 1.2.1.11). Catalysed by aspartate-semialdehyde dehydrogenase: D4Z93_04225.
3) L-Aspartate 4-semialdehyde <=> L-Homoserine. L-Homoserine + NAD+ <=> L-Aspartate 4-semialdehyde + NADH + H+ (R01773, EC 1.1.1.3). Catalysed by homoserine dehydrogenase: D4Z93_04825. Alternatively: L-Homoserine + NADP+ <=> L-Aspartate 4-semialdehyde + NADPH + H+ (R01775, EC 1.1.1.3). Catalysed by homoserine dehydrogenase: D4Z93_04825.
4) L-Homoserine <=> O-Succinyl-L-homoserine. Reaction R01777. No gene is listed for this step.
5) O-Succinyl-L-homoserine => L-Cystathionine. Reaction R03260. No gene is listed for this step.
6) From the product of step 3: L-Homoserine => O-Phospho-L-homoserine. ATP + L-Homoserine <=> ADP + O-Phospho-L-homoserine (R01771, EC 2.7.1.39). Catalysed by homoserine kinase: D4Z93_04830.
7) O-Phospho-L-homoserine => L-Cystathionine. Reaction R13363. No gene is listed for this step.
8) L-Cystathionine => L-Homocysteine. L-Cystathionine + H2O <=> L-Homocysteine + Ammonia + Pyruvate (R01286, EC 4.4.1.13). Catalysed by cysteine-S-conjugate beta-lyase: D4Z93_03585.
9) L-Homocysteine => L-Methionine. Reaction R00946 or R04405. No gene is listed for this step.

## Reaction sequence 3 (genes listed for only part of it)
1) L-Methionine => S-Adenosyl-L-methionine. Orthophosphate + Diphosphate + S-Adenosyl-L-methionine <=> ATP + L-Methionine + H2O (R00177, EC 2.5.1.6). Catalysed by S-adenosylmethionine synthetase: D4Z93_01025.
2) S-Adenosyl-L-methionine => S-Adenosyl-L-homocysteine. Reaction R10404. No gene is listed for this step.
3) S-Adenosyl-L-homocysteine => S-Ribosyl-L-homocysteine. S-Adenosyl-L-homocysteine + H2O <=> S-Ribosyl-L-homocysteine + Adenine (R00194, EC 3.2.2.9). Catalysed by adenosylhomocysteine nucleosidase: D4Z93_08810.
4) S-Ribosyl-L-homocysteine => L-Homocysteine. S-Ribosyl-L-homocysteine <=> (S)-4,5-Dihydroxypentane-2,3-dione + L-Homocysteine (R01291, EC 4.4.1.21). Catalysed by S-ribosylhomocysteine lyase: D4Z93_11235.
5) L-Homocysteine => L-Cystathionine. Reaction R10305. No gene is listed for this step.
6) L-Cystathionine <=> L-Cysteine. Reaction R01001. No gene is listed for this step.

## Further reactions
- S-Adenosyl-L-methionine => S-Adenosylmethioninamine. S-Adenosyl-L-methionine + H+ <=> S-Adenosylmethioninamine + CO2 (R00178, EC 4.1.1.50). Catalysed by S-adenosylmethionine decarboxylase: D4Z93_07115.
- S-Adenosylmethioninamine => 5'-Methylthioadenosine. S-Adenosylmethioninamine + Putrescine <=> 5'-Methylthioadenosine + Spermidine (R01920, EC 2.5.1.16). Catalysed by spermidine synthase: D4Z93_04470.
- 5'-Methylthioadenosine => 5-Methylthio-D-ribose. 5'-Methylthioadenosine + H2O <=> Adenine + 5-Methylthio-D-ribose (R01401, EC 3.2.2.9). Catalysed by adenosylhomocysteine nucleosidase: D4Z93_08810.
- 5'-Methylthioadenosine => S-Methyl-5-thio-D-ribose 1-phosphate. 5'-Methylthioadenosine + Orthophosphate <=> Adenine + S-Methyl-5-thio-D-ribose 1-phosphate (R01402, EC 2.4.2.28). Catalysed by purine-nucleoside/S-methyl-5'-thioadenosine phosphorylase / adenosine deaminase: pgeF (D4Z93_05490).
- S-Adenosyl-L-methionine => S-Adenosyl-L-homocysteine. S-Adenosyl-L-methionine + DNA cytosine <=> S-Adenosyl-L-homocysteine + 5-Methylcytosine in DNA (R04858, EC 2.1.1.37). Catalysed by DNA (cytosine-5)-methyltransferase 1: dcm (D4Z93_01955).
- L-Methionine => Methanethiol. L-Methionine + H2O <=> Methanethiol + Ammonia + 2-Oxobutanoate (R00654, EC 4.4.1.11). Catalysed by methionine-gamma-lyase: megL (D4Z93_03765).
- L-Homocysteine => L-Methionine. S-Methyl-L-methionine + L-Homocysteine <=> 2 L-Methionine (R11063, EC 2.1.1.10). Catalysed by homocysteine S-methyltransferase: D4Z93_12895.
- 2-Oxobutanoate <=> (S)-2-Aminobutanoate. (S)-2-Aminobutanoate + 2-Oxoglutarate <=> 2-Oxobutanoate + L-Glutamate (R10991, EC 2.6.1.42). Catalysed by branched-chain amino acid aminotransferase: D4Z93_09385.
- L-Cysteine <=> Pyruvate. L-Cysteine + H2O <=> Hydrogen sulfide + Pyruvate + Ammonia (R00782, EC 4.4.1.13). Catalysed by cysteine-S-conjugate beta-lyase: D4Z93_03585.
- 3-Sulfino-L-alanine <=> L-Alanine + Sulfur dioxide (R00863, EC 4.1.1.12). Catalysed by aspartate 4-decarboxylase: aspD (D4Z93_01615).
- 3-Sulfino-L-alanine => 3-Sulfinylpyruvate. 3-Sulfino-L-alanine + 2-Oxoglutarate <=> 3-Sulfinylpyruvate + L-Glutamate (R02619, EC 2.6.1.1). Catalysed by aspartate aminotransferase: D4Z93_11150, D4Z93_05980; aspartate aminotransferase: D4Z93_02175, D4Z93_11895.
- Mercaptopyruvate => 3-Mercaptolactate. 3-Mercaptolactate + NAD+ <=> Mercaptopyruvate + NADH + H+ (R03104, EC 1.1.1.27). Catalysed by L-lactate dehydrogenase: D4Z93_01685.
- Mercaptopyruvate => Pyruvate. Mercaptopyruvate + Thioredoxin <=> Hydrogen sulfide + Pyruvate + Thioredoxin disulfide (R03105, EC 2.8.1.2). Catalysed by thiosulfate/3-mercaptopyruvate sulfurtransferase: D4Z93_05350.
- L-Cysteine <=> Mercaptopyruvate. L-Cysteine + 2-Oxoglutarate <=> Mercaptopyruvate + Glutamate (R00896, EC 2.6.1.1). Catalysed by aspartate aminotransferase: D4Z93_11150, D4Z93_05980; aspartate aminotransferase: D4Z93_02175, D4Z93_11895.
- L-Cysteate <=> 3-Sulfopyruvate. L-Cysteate + 2-Oxoglutarate <=> 3-Sulfopyruvate + L-Glutamate (R02433, EC 2.6.1.1). Catalysed by aspartate aminotransferase: D4Z93_11150, D4Z93_05980; aspartate aminotransferase: D4Z93_02175, D4Z93_11895.
- L-Cystine => Thiocysteine. L-Cystine + H2O <=> Pyruvate + Ammonia + Thiocysteine (R02408, EC 4.4.1.13). Catalysed by cysteine-S-conjugate beta-lyase: D4Z93_03585.
- L-Serine => Dehydroalanine. L-Serine <=> Dehydroalanine + H2O (R00590, EC 4.3.1.17). Catalysed by L-serine dehydratase: D4Z93_10465, sdaAA (D4Z93_01850), sdaAB (D4Z93_01855).
- 3-Phosphonooxypyruvate <=> 3-Phospho-D-glycerate. 3-Phospho-D-glycerate + NAD+ <=> 3-Phosphonooxypyruvate + NADH + H+ (R01513, EC 1.1.1.95). Catalysed by D-3-phosphoglycerate dehydrogenase / 2-oxoglutarate reductase: D4Z93_00265.
- O-Phospho-L-serine => L-Cysteine. O-Phospho-L-serine + Hydrogen sulfide <=> L-Cysteine + Orthophosphate (R07274, EC 2.5.1.47). Catalysed by cysteine synthase: cysK.

The pathway described above: Cysteine and methionine metabolism - Clostridium fermenticellae
KEGG pathway cfer00270
Class: Metabolism > Amino acid metabolism

## Modules complete in this genome
- Cysteine biosynthesis, serine => cysteine (M00021)
